L-valine biosynthesis in Posidoniimonas corsicana

Class: Amino-acid biosynthesis. Proteins placed by automatic annotation (unreviewed entries).

Sub-pathway: L-valine from pyruvate
Step 1 of 4: acetolactate synthase (EC 2.2.1.6). Genes: ilvB (KOR34_49430, A0A5C5UVI8), ilvH (KOR34_45000, A0A5C5V079)
  2 pyruvate + H(+) = (2S)-2-acetolactate + CO2 [RHEA:25249]
Step 2 of 4: ketol-acid reductoisomerase (NADP(+)) (EC 1.1.1.86); ketol-acid reductoisomerase [NAD(P)(+)] (EC 1.1.1.383). Genes: ilvC (KOR34_44990, A0A5C5UXQ2)
  (2R)-2,3-dihydroxy-3-methylbutanoate + NADP(+) = (2S)-2-acetolactate + NADPH + H(+) [RHEA:22068]
  (2R,3R)-2,3-dihydroxy-3-methylpentanoate + NADP(+) = (S)-2-ethyl-2-hydroxy-3-oxobutanoate + NADPH + H(+) [RHEA:13493]
Step 3 of 4: dihydroxy-acid dehydratase (EC 4.2.1.9). Genes: ilvD_3 (KOR34_45050, A0A5C5UZT1)
  (2R)-2,3-dihydroxy-3-methylbutanoate = 3-methyl-2-oxobutanoate + H2O [RHEA:24809]
  (2R,3R)-2,3-dihydroxy-3-methylpentanoate = (S)-3-methyl-2-oxopentanoate + H2O [RHEA:27694]
Step 4 of 4: branched-chain-amino-acid transaminase (EC 2.6.1.42). Genes: ilvE (KOR34_28370, A0A5C5VIC8)
  L-leucine + 2-oxoglutarate = 4-methyl-2-oxopentanoate + L-glutamate [RHEA:18321]
  L-valine + 2-oxoglutarate = 3-methyl-2-oxobutanoate + L-glutamate [RHEA:24813]
  L-isoleucine + 2-oxoglutarate = (S)-3-methyl-2-oxopentanoate + L-glutamate [RHEA:24801]
